Protoheme biosynthesis in Aureimonas phyllosphaerae

Class: Porphyrin-containing compound metabolism. Proteins placed by automatic annotation (unreviewed entries).

Sub-pathway: protoheme from protoporphyrin-IX
Step 1 of 1: protoporphyrin ferrochelatase (EC 4.98.1.1); coproporphyrin ferrochelatase (EC 4.99.1.9). Genes: hemH (GGR05_000031, A0A7W6BPK0)
  heme b + 2 H(+) = protoporphyrin IX + Fe(2+) [RHEA:22584]
  Fe-coproporphyrin III + 2 H(+) = coproporphyrin III + Fe(2+) [RHEA:49572]
